Organism: Sorghum bicolor
Source: MapMan bin assignment (PLAZA 5.0)

Genes assigned to this bin (1):
- LOC110433819 (sufE-like protein 1, chloroplastic/mitochondrial)

MapMan bin: Coenzyme metabolism > iron-sulfur cluster assembly machinery > plastidial SUF system > assembly phase > SUF-SE sulfur transfer complex > component SUF-E1
Identifier: 7.11.1.1.2.2
Parent bin: Coenzyme metabolism > iron-sulfur cluster assembly machinery > plastidial SUF system > assembly phase > SUF-SE sulfur transfer complex
